# Cell cycle organisation > organelle division > plastid division > peptidoglycan system > UDP-N-acetylmuramic acid pentapeptide formation > D-alanine:D-alanine ligase (DDL)

Organism: Capsicum annuum
Source: MapMan bin assignment (PLAZA 5.0)

Genes assigned to this bin (2):
- CAN.G1288.7
- CAN.G738.1

Identifier: 13.6.1.8.2.5
Parent bin: Cell cycle organisation > organelle division > plastid division > peptidoglycan system > UDP-N-acetylmuramic acid pentapeptide formation
